Nutrient uptake > nitrogen assimilation > ammonium assimilation > glutamate synthase activities > NADH-dependent glutamate synthase (NADH-GOGAT)
Pisum sativum, MapMan bin assignment (PLAZA 5.0)

Identifier: 25.1.4.2.2
Parent bin: Nutrient uptake > nitrogen assimilation > ammonium assimilation > glutamate synthase activities

Genes assigned to this bin (1):
- Psat6g037200
